# mTOR signaling pathway - Maniola jurtina (meadow brown)
KEGG pathway mju04150
Organism: Maniola jurtina (meadow brown) (Eukaryotes > Animals > Insects > Lepidoptera)
Projected from a reference pathway through KEGG orthologs, so not all of it need apply to this organism.
Class: Environmental Information Processing > Signal transduction

[Interactions and regulation (reference wiring, genes placed by orthology)]
- mio group (mio, Nup44A, Wdr24, Wdr59, Sec13) inhibits Iml1 group (Iml1, Nprl2, Nprl3, 123880357 [NPRL2]).
- Iml1 group inhibits RagA-B.
- RagA-B binds RagC-D.
- mnd group (mnd, JhI-21, 123879925 [SLC7A5], 123880492 [SLC7A5]) binds CD98hc.
- AMP activates AMPKalpha.
- AMPKalpha activates the complex of gig + TBC1d7 by phosphorylation.
- AMPKalpha inhibits mTor/TOR1 by phosphorylation.
- The complex of gig + TBC1d7 inhibits Rheb.
- Rheb activates mTor/TOR1.
- mTor/TOR1 binds Lst8, raptor and Tti1.
- mTor/TOR1 activates CLIP-190, Lpin and S6k by phosphorylation.
- mTor/TOR1 inhibits Atg1 by phosphorylation.
- S6k activates eIF4B and RpS6 by phosphorylation.
- The complex of Lkb1 + Stlk + Mo25 activates AMPKalpha by phosphorylation.
- 123873718 [SLC38A9] activates Lamtor1 group (Lamtor1, Lamtor2, Lamtor3, Lamtor4, Lamtor5).
- Lamtor1 group activates the complex of RagA-B + RagC-D.
- The complex of RagA-B + RagC-D activates mTor/TOR1.
- Vha55 group (Vha55, Vha44, Vha26, Vha14-1, Vha13, VhaSFD, 123873062 [ATPeV1A], 123872978 [ATPeV1D], 123874493 [ATPeV1D]) activates Lamtor1 group.
- BHD activates the complex of RagA-B + RagC-D.
- 123879496 [SKP2] inhibits RagA-B by ubiquitination.
- Wnt6 group (Wnt6, Wnt2, Wnt4, Wnt10, 123865688 [WNT4], 123865475 [WNT5], 123864305 [WNT11]) activates the complex of fz group (fz, fz4, fz2, 123873719 [FZD9_10]) + arr.
- The complex of fz group + arr activates dsh.
- dsh inhibits sgg.
- sgg activates the complex of gig + TBC1d7 by phosphorylation.
- fz group binds arr.
- IKKbeta inhibits the complex of gig + TBC1d7 by phosphorylation.
- Pten inhibits Phosphatidylinositol-3,4,5-trisphosphate by phosphorylation.
- Phosphatidylinositol-3,4,5-trisphosphate activates Pdk1.
- Pdk1 activates Akt by phosphorylation.
- Akt inhibits the complex of gig + TBC1d7 by phosphorylation.
- 123872810 [INS]/123880583 [INS] activates InR.
- InR activates drk.
- drk activates Sos.
- Sos activates Ras85D.
- Ras85D activates raf.
- raf activates Dsor1 by phosphorylation.
- Dsor1 activates rl by phosphorylation.
- rl activates S6kII by phosphorylation.
- rl inhibits the complex of gig + TBC1d7 by phosphorylation.
- S6kII inhibits the complex of gig + TBC1d7 by phosphorylation.
- Pi3K92E/Pi3K21B activates Phosphatidylinositol-3,4,5-trisphosphate.
- Pi3K92E/Pi3K21B activates mTor/TOR1 by phosphorylation.
- mTor/TOR1 activates Rho1 and Pkc53E by phosphorylation.

[Genes]
- mnd (123869463): large neutral amino acids transporter small subunit 1 [K13780]
- JhI-21 (123869473): large neutral amino acids transporter small subunit 2 [K13780]
- 123879925: Y+L amino acid transporter 2-like isoform X1 [K13780]
- 123880492: Y+L amino acid transporter 2-like isoform X1 [K13780]
- CD98hc (123875127): uncharacterized protein LOC123875127 isoform X1 [K06519]
- 123873718: sodium-coupled neutral amino acid transporter 9 homolog [K14995]
- 123873062: V-type proton ATPase catalytic subunit A [K02145; EC 7.1.2.2]
- Vha55 (123877675): V-type proton ATPase subunit B [K02147]
- Vha44 (123865758): V-type proton ATPase subunit C [K02148]
- 123872978: V-type proton ATPase subunit D [K02149]
- 123874493: V-type proton ATPase subunit D-like [K02149]
- Vha26 (123876671): V-type proton ATPase subunit E [K02150]
- Vha14-1 (123867657): V-type proton ATPase subunit F [K02151]
- Vha13 (123865635): V-type proton ATPase subunit G [K02152]
- VhaSFD (123873639): V-type proton ATPase subunit H isoform X1 [K02144]
- Lamtor1 (123876302): uncharacterized protein LOC123876302 [K20397]
- Lamtor2 (123872189): ragulator complex protein LAMTOR2 homolog [K20398]
- Lamtor3 (123873580): ragulator complex protein LAMTOR3 homolog [K04370]
- Lamtor4 (123872634): ragulator complex protein LAMTOR4 homolog [K20399]
- Lamtor5 (123865015): ragulator complex protein LAMTOR5 [K16344]
- BHD (123868194): folliculin isoform X1 [K09594]
- RagA-B (123864809): ras-related GTP-binding protein A [K16185]
- RagC-D (123874041): ras-related GTP-binding protein D [K16186]
- mio (123872842): GATOR complex protein MIOS-B isoform X1 [K20407]
- Nup44A (123875537): nucleoporin SEH1 [K14299]
- Wdr24 (123872843): GATOR complex protein WDR24 [K20408]
- Wdr59 (123880903): GATOR complex protein WDR59 [K20409]
- Sec13 (123875361): protein SEC13 homolog [K14004]
- Iml1 (123881002): GATOR complex protein Iml1 isoform X1 [K20404]
- Nprl2 (123872423): GATOR complex protein NPRL2 [K20405]
- 123880357: GATOR complex protein NPRL2-like isoform X1 [K20405]
- Nprl3 (123872956): GATOR complex protein NPRL3 isoform X1 [K20406]
- 123879496: S-phase kinase-associated protein 2-like [K03875]
- raptor (123871587): regulatory-associated protein of mTOR isoform X1 [K07204]
- mTor (123873832): serine/threonine-protein kinase mTOR [K07203; EC 2.7.11.1]
- TOR1 (123873834): serine/threonine-protein kinase Tor-like [K07203; EC 2.7.11.1]
- Lst8 (123872565): target of rapamycin complex subunit lst8 [K08266]
- Tti1 (123869226): TELO2-interacting protein 1 homolog isoform X1 [K20403]
- CLIP-190 (123881198): CAP-Gly domain-containing linker protein 1-like isoform X1 [K10421]
- Lpin (123873998): phosphatidate phosphatase LPIN2 isoform X1 [K15728; EC 3.1.3.4]
- Atg1 (123872637): serine/threonine-protein kinase unc-51 isoform X1 [K08269; EC 2.7.11.1]
- 123866972: eukaryotic translation initiation factor 4E1-like [K03259]
- eIF4EHP (123868767): eukaryotic translation initiation factor 4E type 2 isoform X1 [K03259]
- S6k (123880830): ribosomal protein S6 kinase beta-2 [K04688; EC 2.7.11.1]
- eIF4B (123869140): eukaryotic translation initiation factor 4B isoform X1 [K03258]
- RpS6 (123874145): 40S ribosomal protein S6 [K02991]
- Stlk (123869394): STE20-related kinase adapter protein alpha isoform X1 [K08271]
- Lkb1 (123867208): serine/threonine-protein kinase stk11 [K07298; EC 2.7.11.1]
- Mo25 (123868721): protein Mo25 [K08272]
- AMPKalpha (123871127): 5'-AMP-activated protein kinase catalytic subunit alpha-2 [K07198; EC 2.7.11.31]
- gig (123872099): tuberin isoform X1 [K07207]
- TBC1d7 (123877710): TBC1 domain family member 7 isoform X1 [K20396]
- Rheb (123867186): GTP-binding protein Rheb homolog [K07208]
- 123865688: protein Wnt-1-like isoform X1 [K00408]
- 123865475: protein Wnt-5b-like isoform X1 [K00444]
- Wnt6 (123877000): protein Wnt-6 [K00445]
- Wnt2 (123865473): protein Wnt-7b-like isoform X1 [K00572]
- Wnt4 (123864507): protein Wnt-4 [K01064]
- Wnt10 (123876857): protein Wnt-10a [K01357]
- 123864305: protein Wnt-11b-2-like [K01384]
- fz (123864539): frizzled-2 [K02432]
- fz4 (123873885): frizzled-4 [K02354]
- fz2 (123868444): frizzled-2 [K02375]
- 123873719: frizzled-10-like isoform X1 [K02842]
- arr (123866177): low-density lipoprotein receptor-related protein 6 [K03068]
- dsh (123878787): segment polarity protein dishevelled homolog DVL-3 [K02353]
- sgg (123873234): glycogen synthase kinase-3 beta-like isoform X1 [K03083; EC 2.7.11.26]
- IKKbeta (123873007): inhibitor of nuclear factor kappa-B kinase subunit alpha [K07209; EC 2.7.11.10]
- 123872810: bombyxin A-3 homolog [K04526]
- 123880583: bombyxin A-2 homolog [K04526]
- InR (123870062): insulin-like receptor isoform X1 [K04527; EC 2.7.10.1]
- drk (123871930): growth factor receptor-bound protein 2 [K04364]
- Sos (123870732): protein son of sevenless-like isoform X1 [K03099]
- Ras85D (123874305): GTPase HRas [K07827]
- raf (123864347): raf homolog serine/threonine-protein kinase Raf isoform X1 [K04365; EC 2.7.11.1]
- Dsor1 (123874657): dual specificity mitogen-activated protein kinase kinase dSOR1 [K04368; EC 2.7.12.2]
- rl (123880947): mitogen-activated protein kinase 1 [K04371; EC 2.7.11.24]
- S6kII (123870246): ribosomal protein S6 kinase 2 beta [K04373; EC 2.7.11.1]
- Pi3K21B (123869620): phosphatidylinositol 3-kinase regulatory subunit gamma [K02649]
- Pi3K92E (123878438): phosphatidylinositol 4,5-bisphosphate 3-kinase catalytic subunit delta isoform [K00922; EC 2.7.1.153]
- Pten (123873908): phosphatidylinositol 3,4,5-trisphosphate 3-phosphatase and dual-specificity protein phosphatase PTEN isoform X1 [K01110; EC 3.1.3.16, 3.1.3.48, 3.1.3.67]
- Pdk1 (123867949): 3-phosphoinositide-dependent protein kinase 1 [K06276; EC 2.7.11.1]
- Akt (123872999): RAC serine/threonine-protein kinase [K04456; EC 2.7.11.1]
- Sin1 (123881301): stress-activated map kinase-interacting protein 1 [K20410]
- Rho1 (123875514): ras-like GTP-binding protein Rho1 [K04513]
- Pkc53E (123872789): protein kinase C, brain isozyme [K02677; EC 2.7.11.13]
